IMP biosynthesis via de novo pathway in Shewanella pealeana ATCC 700345

Class: Purine metabolism. Proteins placed by automatic annotation (unreviewed entries).

Sub-pathway: N(1)-(5-phospho-D-ribosyl)glycinamide from 5-phospho-alpha-D-ribose 1-diphosphate
Step 1 of 2: amidophosphoribosyltransferase (EC 2.4.2.14). Genes: purF (Spea_1621, A8H309)
  5-phospho-beta-D-ribosylamine + L-glutamate + diphosphate = 5-phospho-alpha-D-ribose 1-diphosphate + L-glutamine + H2O [RHEA:14905]
Step 2 of 2: phosphoribosylamine--glycine ligase (EC 6.3.4.13). Genes: purD (Spea_0431, A8GZM2)
  5-phospho-beta-D-ribosylamine + glycine + ATP = N(1)-(5-phospho-beta-D-ribosyl)glycinamide + ADP + phosphate + H(+) [RHEA:17453]

Sub-pathway: N(2)-formyl-N(1)-(5-phospho-D-ribosyl)glycinamide from N(1)-(5-phospho-D-ribosyl)glycinamide (10-formyl THF route)
Step 1 of 1: phosphoribosylglycinamide formyltransferase 1 (EC 2.1.2.2). Genes: purN (Spea_2578, A8H5R1)
  N(1)-(5-phospho-beta-D-ribosyl)glycinamide + (6R)-10-formyltetrahydrofolate = N(2)-formyl-N(1)-(5-phospho-beta-D-ribosyl)glycinamide + (6S)-5,6,7,8-tetrahydrofolate + H(+) [RHEA:15053]

Sub-pathway: N(2)-formyl-N(1)-(5-phospho-D-ribosyl)glycinamide from N(1)-(5-phospho-D-ribosyl)glycinamide (formate route)
Step 1 of 1: phosphoribosylglycinamide formyltransferase 2 (EC 6.3.1.21). Genes: purT (Spea_0871, A8H0W1)
  N(1)-(5-phospho-beta-D-ribosyl)glycinamide + formate + ATP = N(2)-formyl-N(1)-(5-phospho-beta-D-ribosyl)glycinamide + ADP + phosphate + H(+) [RHEA:24829]

Sub-pathway: 5-amino-1-(5-phospho-D-ribosyl)imidazole from N(2)-formyl-N(1)-(5-phospho-D-ribosyl)glycinamide
Step 1 of 2: phosphoribosylformylglycinamidine synthase (EC 6.3.5.3). Genes: purL (Spea_1317, A8H257)
  N(2)-formyl-N(1)-(5-phospho-beta-D-ribosyl)glycinamide + L-glutamine + ATP + H2O = 2-formamido-N(1)-(5-O-phospho-beta-D-ribosyl)acetamidine + L-glutamate + ADP + phosphate + H(+) [RHEA:17129]

Sub-pathway: 5-amino-1-(5-phospho-D-ribosyl)imidazole-4-carboxylate from 5-amino-1-(5-phospho-D-ribosyl)imidazole (N5-CAIR route)
Step 2 of 2: 5-(carboxyamino)imidazole ribonucleotide mutase (EC 5.4.99.18). Genes: purE (Spea_1211, A8H1V1)
  5-carboxyamino-1-(5-phospho-D-ribosyl)imidazole + H(+) = 5-amino-1-(5-phospho-D-ribosyl)imidazole-4-carboxylate [RHEA:13193]

Sub-pathway: 5-amino-1-(5-phospho-D-ribosyl)imidazole-4-carboxamide from 5-amino-1-(5-phospho-D-ribosyl)imidazole-4-carboxylate
Step 2 of 2: adenylosuccinate lyase (EC 4.3.2.2). Genes: Spea_2540 (A8H5M3)
  (2S)-2-[5-amino-1-(5-phospho-beta-D-ribosyl)imidazole-4-carboxamido]succinate = 5-amino-1-(5-phospho-beta-D-ribosyl)imidazole-4-carboxamide + fumarate [RHEA:23920]
  N(6)-(1,2-dicarboxyethyl)-AMP = fumarate + AMP [RHEA:16853]
